Siroheme biosynthesis in Pseudomonas flexibilis

Class: Porphyrin-containing compound metabolism. Proteins placed by automatic annotation (unreviewed entries).

Sub-pathway: precorrin-2 from uroporphyrinogen III
Step 1 of 1: uroporphyrinogen-III C-methyltransferase (EC 2.1.1.107); sirohydrochlorin ferrochelatase (EC 4.99.1.4); precorrin-2 dehydrogenase (EC 1.3.1.76). Genes: cysG (PT85_16305, A0A0B2D738)
  uroporphyrinogen III + 2 S-adenosyl-L-methionine = precorrin-2 + 2 S-adenosyl-L-homocysteine + H(+) [RHEA:32459]
  siroheme + 2 H(+) = sirohydrochlorin + Fe(2+) [RHEA:24360]
  precorrin-2 + NAD(+) = sirohydrochlorin + NADH + 2 H(+) [RHEA:15613]

Not placed at a step:
Other members. Genes: PT85_02270 (A0A0B3C0F8)
